# Pyruvate metabolism - Chlamydia abortus AB7
KEGG pathway cabo00620
Organism: Chlamydia abortus AB7 (Prokaryotes > Bacteria > Chlamydiota > Chlamydia)
Genes are placed on KEGG's reference pathway by orthology. The organism may not use every step.
Class: Metabolism > Carbohydrate metabolism

[Pyruvate oxidation, pyruvate => acetyl-CoA (module M00307, complete in this genome)]
Step 1: Pyruvate + Thiamin diphosphate => 2-(alpha-Hydroxyethyl)thiamine diphosphate. Pyruvate + Thiamin diphosphate <=> 2-(alpha-Hydroxyethyl)thiamine diphosphate + CO2 (R00014, EC 1.2.4.1). Catalysed by pyruvate dehydrogenase E1 component subunit alpha: pdhA (AB7_5181); pyruvate dehydrogenase E1 component subunit beta: pdhB (AB7_5171).
Step 2: 2-(alpha-Hydroxyethyl)thiamine diphosphate + Enzyme N6-(lipoyl)lysine <=> [Dihydrolipoyllysine-residue acetyltransferase] S-acetyldihydrolipoyllysine + Thiamin diphosphate (R03270, EC 1.2.4.1). Catalysed by pyruvate dehydrogenase E1 component subunit alpha: pdhA; pyruvate dehydrogenase E1 component subunit beta: pdhB.
Step 3: [Dihydrolipoyllysine-residue acetyltransferase] S-acetyldihydrolipoyllysine <=> Acetyl-CoA + Enzyme N6-(dihydrolipoyl)lysine. Acetyl-CoA + Enzyme N6-(dihydrolipoyl)lysine <=> CoA + [Dihydrolipoyllysine-residue acetyltransferase] S-acetyldihydrolipoyllysine (R02569, EC 2.3.1.12). Catalysed by pyruvate dehydrogenase E2 component (dihydrolipoyllysine-residue acetyltransferase): pdhC (AB7_5161).
- Alternative to steps 1-3: Pyruvate => Acetyl-CoA. Pyruvate + CoA + NAD+ <=> Acetyl-CoA + CO2 + NADH + H+ (R00209, EC 1.2.1.104). Catalysed by pyruvate dehydrogenase E1 component subunit alpha: pdhA; pyruvate dehydrogenase E1 component subunit beta: pdhB; dihydrolipoyl dehydrogenase: pdhD (AB7_9931); pyruvate dehydrogenase E2 component (dihydrolipoyllysine-residue acetyltransferase): pdhC.
Step 4: Enzyme N6-(dihydrolipoyl)lysine <=> Enzyme N6-(lipoyl)lysine. Enzyme N6-(dihydrolipoyl)lysine + NAD+ <=> Enzyme N6-(lipoyl)lysine + NADH + H+ (R07618, EC 1.8.1.4). Catalysed by dihydrolipoyl dehydrogenase: pdhD.

[Further reactions]
- Oxaloacetate <=> (S)-Malate. (S)-Malate + NAD+ <=> Oxaloacetate + NADH + H+ (R00342, EC 1.1.1.37). Catalysed by malate dehydrogenase: AB7_7781.
- Phosphoenolpyruvate => Pyruvate. ATP + Pyruvate <=> ADP + Phosphoenolpyruvate (R00200, EC 2.7.1.40). Catalysed by pyruvate kinase: pyk (AB7_7171).
- Acetyl-CoA => Malonyl-CoA. ATP + Acetyl-CoA + HCO3- <=> ADP + Orthophosphate + Malonyl-CoA (R00742, EC 6.4.1.2). Catalysed by acetyl-CoA carboxylase, biotin carboxylase subunit: accC (AB7_6031); acetyl-CoA carboxylase carboxyl transferase subunit alpha: accA (AB7_4121); acetyl-CoA carboxylase carboxyl transferase subunit beta: AB7_3761; acetyl-CoA carboxylase biotin carboxyl carrier protein: AB7_6021.
- Phosphoenolpyruvate => Pyruvate. Nucleoside triphosphate + Pyruvate <=> NDP + Phosphoenolpyruvate (R02320, EC 2.7.1.40). Catalysed by pyruvate kinase: pyk.
- Oxaloacetate <=> Phosphoenolpyruvate. GTP + Oxaloacetate <=> GDP + Phosphoenolpyruvate + CO2 (R00431, EC 4.1.1.32). Catalysed by phosphoenolpyruvate carboxykinase (GTP): AB7_9751.
- Oxaloacetate <=> Phosphoenolpyruvate. ITP + Oxaloacetate <=> IDP + Phosphoenolpyruvate + CO2 (R00726, EC 4.1.1.32). Catalysed by phosphoenolpyruvate carboxykinase (GTP): AB7_9751.
- (S)-Malate <=> Fumarate. (S)-Malate <=> Fumarate + H2O (R01082, EC 4.2.1.2). Catalysed by fumarate hydratase, class II: fumR (AB7_7961).

[Modules complete in this genome]
- Pyruvate oxidation, pyruvate => acetyl-CoA (M00307)
